# Denitratisoma oestradiolicum DSM 16959

Carbohydrate-active enzymes of this genome, by CAZy family (locus or protein name [GenBank protein]).
Taxonomy ID: 311182
Lineage: cellular organisms; Bacteria; Pseudomonadati; Pseudomonadota; Betaproteobacteria; Nitrosomonadales; Sterolibacteriaceae; Denitratisoma
Glycoside Hydrolases (GH) in 21 proteins; GlycosylTransferases (GT) in 42 proteins; Carbohydrate Esterases (CE) in 1 proteins; Carbohydrate-Binding Modules (CBM) in 4 proteins

GH3
  DENOEST_2188 (NagZ) [CAB1369353.1]
GH15
  DENOEST_0838 [CAB1368003.1]
GH23
  DENOEST_1105 [CAB1368270.1]
  DENOEST_2585 (fragment) [CAB1369750.1]
  DENOEST_0194 [CAB1367366.1]
  DENOEST_P0052 [CAB1371210.1]
  DENOEST_0296 [CAB1367468.1]
GH23+CBM50
  DENOEST_1724 [CAB1368889.1]
GH33
  DENOEST_2068 [CAB1369233.1]
GH57
  DENOEST_3580 [CAB1370734.1]
  DENOEST_3579 [CAB1370733.1]
GH73
  DENOEST_3380 (FlgJ) [CAB1370534.1]
GH102
  DENOEST_3697 [CAB1370851.1]
GH103
  DENOEST_1310 [CAB1368475.1]
GH108
  DENOEST_0090 [CAB1367262.1]
GHnc
  DENOEST_1817 (IagB) [CAB1368982.1]
  DENOEST_1933 [CAB1369098.1]
  DENOEST_1735 (YceG) [CAB1368900.1]
GT1
  DENOEST_3418 [CAB1370572.1]
GT2
  DENOEST_3936 [CAB1371090.1]
  DENOEST_1418 [CAB1368583.1]
  DENOEST_2070 (RgtE) [CAB1369235.1]
  DENOEST_2063 (YfbF) [CAB1369228.1]
  DENOEST_0265 (KdtX) [CAB1367437.1]
GT4
  DENOEST_1426 [CAB1368591.1]
  DENOEST_3216 [CAB1370370.1]
  DENOEST_3221 [CAB1370375.1]
  DENOEST_3926 [CAB1371080.1]
  DENOEST_3927 [CAB1371081.1]
  DENOEST_1561 [CAB1368726.1]
  DENOEST_3219 [CAB1370373.1]
  DENOEST_1572 [CAB1368737.1]
GT4+GT4+GT4
  DENOEST_3935 [CAB1371089.1]
GT5
  DENOEST_3583 (GlgA) [CAB1370737.1]
GT9
  DENOEST_3209 [CAB1370363.1]
  DENOEST_0266 (RfaC) [CAB1367438.1]
  DENOEST_3222 [CAB1370376.1]
  DENOEST_3217 [CAB1370371.1]
  DENOEST_0261 [CAB1367433.1]
  DENOEST_2913 (RfaF) [CAB1370072.1]
GT19
  DENOEST_0905 (LpxB) [CAB1368070.1]
GT20
  DENOEST_0836 [CAB1368001.1]
GT25
  DENOEST_3218 [CAB1370372.1]
  DENOEST_3212 [CAB1370366.1]
  DENOEST_3208 [CAB1370362.1]
GT28
  DENOEST_3085 (MurG) [CAB1370239.1]
GT30
  DENOEST_0267 (WaaA) [CAB1367439.1]
GT32
  DENOEST_3425 (fragment) [CAB1370579.1]
GT35
  DENOEST_0286 (GlgP) [CAB1367458.1]
  DENOEST_3581 [CAB1370735.1]
GT41
  DENOEST_3347 [CAB1370501.1]
  DENOEST_3858 [CAB1371012.1]
GT51
  DENOEST_2631 (MrcA) [CAB1369796.1]
  DENOEST_0564 (MtgA) [CAB1367729.1]
GT83
  DENOEST_2060 [CAB1369225.1]
GT84+GH189+GH94
  DENOEST_1680 [CAB1368845.1]
GT102
  DENOEST_3424 [CAB1370578.1]
GT104
  DENOEST_1716 [CAB1368881.1]
GT119
  DENOEST_0568 (MrdB) [CAB1367733.1]
  DENOEST_3086 (FtsW) [CAB1370240.1]
CE11
  DENOEST_3078 (LpxC) [CAB1370232.1]
CBM48+GH13
  DENOEST_3577 (GlgB) [CAB1370731.1]
CBM50
  DENOEST_1308 [CAB1368473.1]
  DENOEST_3704 [CAB1370858.1]